Pyruvate fermentation in Micromonospora siamensis

Class: Fermentation. Proteins placed by automatic annotation (unreviewed entries).

Sub-pathway: formate from pyruvate
Step 1 of 1: formate C-acetyltransferase (EC 2.3.1.54). Genes: GA0074704_2916 (A0A1C5I4L5)
  formate + acetyl-CoA = pyruvate + CoA [RHEA:11844]
